Metabolism of xenobiotics by cytochrome P450 in Bacillus hominis
Subsystem of 2817478.3 (emmamglass/ProbioticsAndWomensHealth), a genome-scale metabolic model of Bacillus hominis. It holds 20 reactions and 14 genes.
The model file names no subsystems; reactions are grouped by the subsystem or pathway that their identifiers have in BiGG, VMH, KEGG or MetaCyc, so a group may be only a fragment of its pathway.
The model names genes by KEGG entries, such as sar:SAR0971. These are probably homologs, not this organism's own genes.

1. glutathione-S-transferase, EC 2.5.1.18
   2,3-Epoxyaflatoxin B1 + GSH ⇌ Aflatoxin B1exo-8,9-epoxide-GSH  (cytosol)
   Genes: sar:SAR0971 or rbd:ALSL_1589 or thi:THI_2919 or syx:SynWH7803_1528

2. 1,1-Dichloroethylene-Epoxide:Glutathione S-(Chloroepoxyethyl)Transferase [2-(S-Glutathionyl)Acetyl-Chloride-Forming], EC 2.5.1.18
   2,2-Dichlorooxirane + GSH ⇌ 2-(S-Glutathionyl)acetyl chloride + Cl- + H+  (cytosol)
   Genes: sar:SAR0971 or rbd:ALSL_1589 or thi:THI_2919 or syx:SynWH7803_1528

3. Trichloroethene:Glutathione S-(1,2-Dichlorovinyl)Transferase, EC 2.5.1.18
   TCE + GSH ⇌ DCVG + H+ + Cl-  (cytosol)
   Genes: sar:SAR0971 or rbd:ALSL_1589 or thi:THI_2919 or syx:SynWH7803_1528

4. 2-(S-Glutathionyl)Acetyl-Chloride:Glutathione 2-(S-Glutathionyl)Acetyltransferase, EC 2.5.1.18
   GSH + 2-(S-Glutathionyl)acetyl chloride ⇌ 2-(S-Glutathionyl)acetyl glutathione + H+ + Cl-  (cytosol)
   Genes: sar:SAR0971 or rbd:ALSL_1589 or thi:THI_2919 or syx:SynWH7803_1528

5. Chloroacetyl-Chloride:Glutathione S-Chloroacetyltransferase, EC 2.5.1.18
   Chloroacetyl chloride + GSH ⇌ S-(2-Chloroacetyl)glutathione + H+ + Cl-  (cytosol)
   Genes: sar:SAR0971 or rbd:ALSL_1589 or thi:THI_2919 or syx:SynWH7803_1528

6. 1-Nitro-5-Hydroxy-6-Glutathionyl-5,6-Dihydronaphthalene Glutathione-Lyase (Epoxide-Forming), EC 2.5.1.18
   1-Nitronaphthalene-5,6-oxide + GSH ⇌ 1-Nitro-5-hydroxy-6-glutathionyl-5,6-dihydronaphthalene  (cytosol)
   Genes: sar:SAR0971 or rbd:ALSL_1589 or thi:THI_2919 or syx:SynWH7803_1528

7. 1-Nitro-7-Hydroxy-8-Glutathionyl-7,8-Dihydronaphthalene Glutathione-Lyase (Epoxide-Forming), EC 2.5.1.18
   1-Nitronaphthalene-7,8-oxide + GSH ⇌ 1-Nitro-7-hydroxy-8-glutathionyl-7,8-dihydronaphthalene  (cytosol)
   Genes: sar:SAR0971 or rbd:ALSL_1589 or thi:THI_2919 or syx:SynWH7803_1528

8. 2,3-Dihydro-2-S-Glutathionyl-3-Hydroxy Bromobenzene Glutathione-Lyase (Epoxide-Forming), EC 2.5.1.18
   Bromobenzene-2,3-oxide + GSH ⇌ 2,3-Dihydro-2-S-glutathionyl-3-hydroxy bromobenzene  (cytosol)
   Genes: sar:SAR0971 or rbd:ALSL_1589 or thi:THI_2919 or syx:SynWH7803_1528

9. 7,8-dihydro-7-hydroxy-8-S-glutathionyl-benzo[a]pyrene hydrolase, EC 2.5.1.18
   Benzo[a]pyrene-cis-7,8-dihydrodiol + GSH ⇌ 7,8-Dihydro-7-hydroxy-8-S-glutathionyl-benzo[a]pyrene + H2O  (cytosol)
   Genes: sar:SAR0971 or rbd:ALSL_1589 or thi:THI_2919 or syx:SynWH7803_1528

10. (1S)-Hydroxy-(2S)-Glutathionyl-1,2-Dihydronaphthalene Glutathione-Lyase (Epoxide-Forming), EC 2.5.1.18
   (1S,2R)-Naphthalene epoxide + GSH ⇌ (1S)-Hydroxy-(2S)-glutathionyl-1,2-dihydronaphthalene  (cytosol)
   Genes: sar:SAR0971 or rbd:ALSL_1589 or thi:THI_2919 or syx:SynWH7803_1528

11. S-(2,2-Dichloro-1-Hydroxy)Ethyl-Glutathione 2,2-Dichloroacetaldehyde-Lyase (Glutathione-Forming), EC 2.5.1.18
   2,2-Dichloroacetaldehyde + GSH ⇌ S-(2,2-Dichloro-1-hydroxy)ethyl glutathione  (cytosol)
   Genes: sar:SAR0971 or rbd:ALSL_1589 or thi:THI_2919 or syx:SynWH7803_1528

12. 4,5-Dihydro-4-Hydroxy-5-S-Glutathionyl-Benzo[A]Pyrene Glutathione-Lyase (Epoxide-Forming), EC 2.5.1.18
   Benzo[a]pyrene-4,5-oxide + GSH ⇌ 4,5-Dihydro-4-hydroxy-5-S-glutathionyl-benzo[a]pyrene  (cytosol)
   Genes: sar:SAR0971 or rbd:ALSL_1589 or thi:THI_2919 or syx:SynWH7803_1528

13. 2-Bromoacetaldehyde:Glutathione S-(Formylmethyl)Transferase, EC 2.5.1.18
   2-Bromoacetaldehyde + GSH ⇌ HBr + S-(Formylmethyl)glutathione + H+  (cytosol)
   Genes: sar:SAR0971 or rbd:ALSL_1589 or thi:THI_2919 or syx:SynWH7803_1528

14. 1,2-Dibromoethane:Glutathione Ethylenetransferase, EC 2.5.1.18
   1,2-Dibromoethane + GSH ⇌ Glutathione episulfonium ion + H+ + 2 HBr  (cytosol)
   Genes: sar:SAR0971 or rbd:ALSL_1589 or thi:THI_2919 or syx:SynWH7803_1528

15. (1R)-Glutathionyl-(2R)-Hydroxy-1,2-Dihydronaphthalene Glutathione-Lyase (Epoxide-Forming), EC 2.5.1.18
   GSH + (1S,2R)-Naphthalene epoxide ⇌ (1R)-Glutathionyl-(2R)-hydroxy-1,2-dihydronaphthalene  (cytosol)
   Genes: sar:SAR0971 or rbd:ALSL_1589 or thi:THI_2919 or syx:SynWH7803_1528

16. 3,4-Dihydro-3-Hydroxy-4-S-Glutathionyl Bromobenzene Glutathione-Lyase (Epoxide-Forming), EC 2.5.1.18
   Bromobenzene-3,4-oxide + GSH ⇌ 3,4-Dihydro-3-hydroxy-4-S-glutathionyl bromobenzene  (cytosol)
   Genes: sar:SAR0971 or rbd:ALSL_1589 or thi:THI_2919 or syx:SynWH7803_1528

17. 1-Nitro-5-Glutathionyl-6-Hydroxy-5,6-Dihydronaphthalene Glutathione-Lyase (Epoxide-Forming), EC 2.5.1.18
   GSH + 1-Nitronaphthalene-5,6-oxide ⇌ 1-Nitro-5-glutathionyl-6-hydroxy-5,6-dihydronaphthalene  (cytosol)
   Genes: sar:SAR0971 or rbd:ALSL_1589 or thi:THI_2919 or syx:SynWH7803_1528

18. (1R)-Hydroxy-(2R)-Glutathionyl-1,2-Dihydronaphthalene Glutathione-Lyase (Epoxide-Forming), EC 2.5.1.18
   (1R,2S)-Naphthalene epoxide + GSH ⇌ (1R)-Hydroxy-(2R)-glutathionyl-1,2-dihydronaphthalene  (cytosol)
   Genes: sar:SAR0971 or rbd:ALSL_1589 or thi:THI_2919 or syx:SynWH7803_1528

19. 1-Nitro-7-Glutathionyl-8-Hydroxy-7,8-Dihydronaphthalene Glutathione-Lyase (Epoxide-Forming), EC 2.5.1.18
   GSH + 1-Nitronaphthalene-7,8-oxide ⇌ 1-Nitro-7-glutathionyl-8-hydroxy-7,8-dihydronaphthalene  (cytosol)
   Genes: sar:SAR0971 or rbd:ALSL_1589 or thi:THI_2919 or syx:SynWH7803_1528

20. Trichloroethanol:NAD+ oxidoreductase, EC 1.1.1.1
   Chloral hydrate + NADH + H+ ⇌ Trichloroethanol + H2O + NAD  (cytosol)
   Genes: bmyo:BG05_3810 or bwe:BcerKBAB4_2089 or lfu:HR49_11570 or bcb:BCB4264_A3507 or bcr:BCAH187_C0241 or reh:H16_B1699 or bpe:BP0777 or bcr:BCAH187_A3528 or bcef:BcrFT9_02038 or btk:BT9727_0165

Genes: sar:SAR0971, rbd:ALSL_1589, thi:THI_2919, syx:SynWH7803_1528, bmyo:BG05_3810, bwe:BcerKBAB4_2089, lfu:HR49_11570, bcb:BCB4264_A3507, bcr:BCAH187_C0241, reh:H16_B1699, bpe:BP0777, bcr:BCAH187_A3528, bcef:BcrFT9_02038, btk:BT9727_0165